FMN biosynthesis in Flaviaestuariibacter flavus

Class: Cofactor biosynthesis. Proteins placed by automatic annotation (unreviewed entries).

Sub-pathway: FMN from riboflavin (ATP route)
Step 1 of 1: riboflavin kinase (EC 2.7.1.26); FAD synthase (EC 2.7.7.2). Genes: ribF (EPD60_02170, A0A4R1BNV5)
  riboflavin + ATP = FMN + ADP + H(+) [RHEA:14357]
  FMN + ATP + H(+) = FAD + diphosphate [RHEA:17237]
